Vitamin B2 metabolism in Bifidobacterium pseudocatenulatum ERR2221142
Subsystem of AGORA2 Bifidobacterium pseudocatenulatum ERR2221142, a genome-scale metabolic model of Bifidobacterium pseudocatenulatum ERR2221142, version 2.01. It holds 5 reactions and 4 genes.

reaction | equation | compartment | EC | gene rule | PMID
diaminohydroxyphosphoribosylaminopyrimidine deaminase | 2,5-Diamino-6-hydroxy-4-(5-phosphoribosylamino)-pyrimidine + H2O + H+ → 5-Amino-6-(5-phosphoribosylamino)uracil + Ammonium | cytosol | 3.5.4.26 | ERR2221142.contigs.RAST.CDS.1587 and ERR2221142.contigs.RAST.CDS.1587 | -
5-amino-6-(5-phosphoribosylamino)uracil reductase | 5-Amino-6-(5-phosphoribosylamino)uracil + H+ + NADPH → 5-Amino-6-(5-phosphoribitylamino)uracil + NADP+ | cytosol | 1.1.1.193 | ERR2221142.contigs.RAST.CDS.1587 | -
GTP diphosphokinase | ATP + GTP → AMP + Guanosine 3-diphosphate 5-triphosphate + H+ | cytosol | 2.7.6.5 | ERR2221142.contigs.RAST.CDS.694 or ERR2221142.contigs.RAST.CDS.662 | -
Riboflavin Kinase | ATP + Riboflavin → ADP + FMN + H+ | cytosol | 2.7.1.26 | ERR2221142.contigs.RAST.CDS.1514 and ERR2221142.contigs.RAST.CDS.1514 | -
FMN Adenylyltransferase | ATP + FMN + H+ → FAD + Diphosphate | cytosol | 2.7.7.2 | ERR2221142.contigs.RAST.CDS.1514 and ERR2221142.contigs.RAST.CDS.1514 | -